One subsystem of AGORA2 Pseudomonas putida NB2011, a genome-scale metabolic model of Pseudomonas putida NB2011, version 2.01: 181 reactions and 25 genes (part 2 of 2).
Reactions are grouped by the subsystem they have in other AGORA2 strains.

92. anteisoheptadecanoyl-CDPdiacylglycerol-serine O-phosphatidyltransferase, EC 2.7.8.8
   CDP-1,2-dianteisoheptadecanoylglycerol (14-methyl-hexadecanoyl, anteiso-C17) + L-serine → CMP + H+ + Phosphatidylserine (14-methyl-hexadecanoyl, anteiso-C17)  (cytoplasm)
   Genes: L321_RS13625 or L321_RS04095
   MetaNetX MNXR28684

93. anteisoheptadecanoyl-phosphatidylserine decarboxylase, EC 4.1.1.65
   H+ + Phosphatidylserine (14-methyl-hexadecanoyl, anteiso-C17) → CO2 + Phosphatidylethanolamine (14-methyl-hexadecanoyl, anteiso-C17)  (cytoplasm)
   Genes: L321_RS22165
   MetaNetX MNXR28690

94. isotetradecanoyl-glycerol-3-phosphate O-acyltransferase, EC 2.3.1.15
   Glycerol 3-phosphate + H+ + fa1coa,Iso-C14:0 CoA Isotetradecanoyl-CoA → 1-isotetradecanoyl-sn-glycerol 3-phosphate (12-methyl-tridecanoyl, iso-C14) + CoA  (cytoplasm)
   Genes: L321_RS06690 or (L321_RS00925 and L321_RS11405)
   MetaNetX MNXR28664

95. isotetradecanoyl-1-acylglycerol-3-phosphate O-acyltransferase, EC 2.3.1.51
   1-isotetradecanoyl-sn-glycerol 3-phosphate (12-methyl-tridecanoyl, iso-C14) + fa1coa,Iso-C14:0 CoA Isotetradecanoyl-CoA → CoA + H+ + 1,2-diisotetradecanoyl-sn-glycerol 3-phosphate (12-methyl-tridecanoyl, iso-C14)  (cytoplasm)
   Genes: L321_RS17200 or L321_RS23730 or L321_RS04745
   MetaNetX MNXR28673

96. isotetradecanoyl-phosphatidate cytidylyltransferase, EC 2.7.7.41
   CTP + H+ + 1,2-diisotetradecanoyl-sn-glycerol 3-phosphate (12-methyl-tridecanoyl, iso-C14) → CDP-1,2-diisotetradecanoylglycerol (12-methyl-tridecanoyl, iso-C14) + Diphosphate  (cytoplasm)
   Genes: L321_RS06590
   MetaNetX MNXR80503

97. isotetradecanoyl-CDPdiacylglycerolsn-glycerol-3-phosphate 3-phosphatidyltransferase, EC 2.7.8.5
   CDP-1,2-diisotetradecanoylglycerol (12-methyl-tridecanoyl, iso-C14) + Glycerol 3-phosphate → CMP + H+ + Phosphatidylglycerophosphate (12-methyltridecanoyl, iso-C14)  (cytoplasm)
   Genes: L321_RS01650
   MetaNetX MNXR28718

98. isotetradecanoyl-Phosphatidylglycerophosphate phosphohydrolase, EC 3.1.3.27
   H2O + Phosphatidylglycerophosphate (12-methyltridecanoyl, iso-C14) → Phosphatidylglycerol (12-methyltridecanoyl, iso-C14) + phosphate  (cytoplasm)
   Genes: L321_RS12635
   MetaNetX MNXR28724

99. isotetradecanoyl-CDPdiacylglycerol-serine O-phosphatidyltransferase, EC 2.7.8.8
   CDP-1,2-diisotetradecanoylglycerol (12-methyl-tridecanoyl, iso-C14) + L-serine → CMP + H+ + Phosphatidylserine (12-methyl-tridecanoyl, iso-C14)  (cytoplasm)
   Genes: L321_RS13625 or L321_RS04095
   MetaNetX MNXR28685

100. isotetradecanoyl-phosphatidylserine decarboxylase, EC 4.1.1.65
   H+ + Phosphatidylserine (12-methyl-tridecanoyl, iso-C14) → CO2 + Phosphatidylethanolamine (12-methyl-tridecanoyl, iso-C14)  (cytoplasm)
   Genes: L321_RS22165
   MetaNetX MNXR28691

101. isopentadecanoyl-glycerol-3-phosphate O-acyltransferase, EC 2.3.1.15
   Glycerol 3-phosphate + H+ + fa3coa,Iso-C15:0 CoA Isopentadecanoyl-CoA → 1-isopentadecanoyl-sn-glycerol 3-phosphate (13-methyl-tetradecanoyl, iso-C15) + CoA  (cytoplasm)
   Genes: L321_RS06690 or (L321_RS00925 and L321_RS11405)
   MetaNetX MNXR28665

102. isopentadecanoyl-1-acylglycerol-3-phosphate O-acyltransferase, EC 2.3.1.51
   1-isopentadecanoyl-sn-glycerol 3-phosphate (13-methyl-tetradecanoyl, iso-C15) + fa3coa,Iso-C15:0 CoA Isopentadecanoyl-CoA → CoA + H+ + 1,2-diisopentadecanoyl-sn-glycerol 3-phosphate (13-methyl-tetradecanoyl, iso-C15)  (cytoplasm)
   Genes: L321_RS23730 or L321_RS04745 or L321_RS17200
   MetaNetX MNXR28674

103. isopentadecanoyl-phosphatidate cytidylyltransferase, EC 2.7.7.41
   CTP + H+ + 1,2-diisopentadecanoyl-sn-glycerol 3-phosphate (13-methyl-tetradecanoyl, iso-C15) → CDP-1,2-diisopentadecanoylglycerol (13-methyl-tetradecanoyl, iso-C15) + Diphosphate  (cytoplasm)
   Genes: L321_RS06590
   MetaNetX MNXR80504

104. isopentadecanoyl-CDPdiacylglycerolsn-glycerol-3-phosphate 3-phosphatidyltransferase, EC 2.7.8.5
   CDP-1,2-diisopentadecanoylglycerol (13-methyl-tetradecanoyl, iso-C15) + Glycerol 3-phosphate → CMP + H+ + Phosphatidylglycerophosphate (13-methyltetradecanoyl, iso-C15)  (cytoplasm)
   Genes: L321_RS01650
   MetaNetX MNXR28719

105. isopentadecanoyl-Phosphatidylglycerophosphate phosphohydrolase, EC 3.1.3.27
   H2O + Phosphatidylglycerophosphate (13-methyltetradecanoyl, iso-C15) → Phosphatidylglycerol (13-methyltetradecanoyl, iso-C15) + phosphate  (cytoplasm)
   Genes: L321_RS12635
   MetaNetX MNXR28725

106. isopentadecanoyl-CDPdiacylglycerol-serine O-phosphatidyltransferase, EC 2.7.8.8
   CDP-1,2-diisopentadecanoylglycerol (13-methyl-tetradecanoyl, iso-C15) + L-serine → CMP + H+ + Phosphatidylserine (13-methyl-tetradecanoyl, iso-C15)  (cytoplasm)
   Genes: L321_RS04095 or L321_RS13625
   MetaNetX MNXR28686

107. isopentadecanoyl-phosphatidylserine decarboxylase, EC 4.1.1.65
   H+ + Phosphatidylserine (13-methyl-tetradecanoyl, iso-C15) → CO2 + Phosphatidylethanolamine (13-methyl-tetradecanoyl, iso-C15)  (cytoplasm)
   Genes: L321_RS22165
   MetaNetX MNXR28692

108. isohexadecanoyl-glycerol-3-phosphate O-acyltransferase, EC 2.3.1.15
   Glycerol 3-phosphate + H+ + fa6coa,Iso-C16:0 CoA Isohexadecanoyl-CoA → 1-isohexadecanoyl-sn-glycerol 3-phosphate (14-methyl-pentadecanoyl, iso-C16) + CoA  (cytoplasm)
   Genes: L321_RS06690 or (L321_RS00925 and L321_RS11405)
   MetaNetX MNXR28667

109. isohexadecanoyl-1-acylglycerol-3-phosphate O-acyltransferase, EC 2.3.1.51
   1-isohexadecanoyl-sn-glycerol 3-phosphate (14-methyl-pentadecanoyl, iso-C16) + fa6coa,Iso-C16:0 CoA Isohexadecanoyl-CoA → CoA + H+ + 1,2-diisohexadecanoyl-sn-glycerol 3-phosphate (14-methyl-pentadecanoyl, iso-C16)  (cytoplasm)
   Genes: L321_RS04745 or L321_RS23730 or L321_RS17200
   MetaNetX MNXR28676

110. isohexadecanoyl-phosphatidate cytidylyltransferase, EC 2.7.7.41
   CTP + H+ + 1,2-diisohexadecanoyl-sn-glycerol 3-phosphate (14-methyl-pentadecanoyl, iso-C16) → CDP-1,2-diisohexadecanoylglycerol (14-methyl-pentadecanoyl, iso-C16) + Diphosphate  (cytoplasm)
   Genes: L321_RS06590
   MetaNetX MNXR80506

111. isohexadecanoyl-CDPdiacylglycerolsn-glycerol-3-phosphate 3-phosphatidyltransferase, EC 2.7.8.5
   CDP-1,2-diisohexadecanoylglycerol (14-methyl-pentadecanoyl, iso-C16) + Glycerol 3-phosphate → CMP + H+ + Phosphatidylglycerophosphate (14-methylpentadecanoyl, iso-C16)  (cytoplasm)
   Genes: L321_RS01650
   MetaNetX MNXR28721

112. isohexadecanoyl-Phosphatidylglycerophosphate phosphohydrolase, EC 3.1.3.27
   H2O + Phosphatidylglycerophosphate (14-methylpentadecanoyl, iso-C16) → Phosphatidylglycerol (14-methylpentadecanoyl, iso-C16) + phosphate  (cytoplasm)
   Genes: L321_RS12635
   MetaNetX MNXR28727

113. isohexadecanoyl-CDPdiacylglycerol-serine O-phosphatidyltransferase, EC 2.7.8.8
   CDP-1,2-diisohexadecanoylglycerol (14-methyl-pentadecanoyl, iso-C16) + L-serine → CMP + H+ + Phosphatidylserine (14-methyl-pentadecanoyl, iso-C16)  (cytoplasm)
   Genes: L321_RS04095 or L321_RS13625
   MetaNetX MNXR28688

114. isohexadecanoyl-phosphatidylserine decarboxylase, EC 4.1.1.65
   H+ + Phosphatidylserine (14-methyl-pentadecanoyl, iso-C16) → CO2 + Phosphatidylethanolamine (14-methyl-pentadecanoyl, iso-C16)  (cytoplasm)
   Genes: L321_RS22165
   MetaNetX MNXR28694

115. isoheptadecanoyl-glycerol-3-phosphate O-acyltransferase, EC 2.3.1.15
   Glycerol 3-phosphate + fa11coa, Iso-C17:0 CoA Isoheptadecanoyl-CoA → 1-isoheptadecanoyl-sn-glycerol 3-phosphate (15-methyl-hexadecanoyl, iso-C17) + CoA  (cytoplasm)
   Genes: L321_RS06690 or (L321_RS11405 and L321_RS00925)
   MetaNetX MNXR28662

116. isoheptadecanoyl-1-acylglycerol-3-phosphate O-acyltransferase, EC 2.3.1.51
   1-isoheptadecanoyl-sn-glycerol 3-phosphate (15-methyl-hexadecanoyl, iso-C17) + fa11coa, Iso-C17:0 CoA Isoheptadecanoyl-CoA → CoA + 1,2-diisoheptadecanoyl-sn-glycerol 3-phosphate (15-methyl-hexadecanoyl, iso-C17)  (cytoplasm)
   Genes: L321_RS17200 or L321_RS23730 or L321_RS04745
   MetaNetX MNXR28672

117. isoheptadecanoyl-phosphatidate cytidylyltransferase, EC 2.7.7.41
   CTP + H+ + 1,2-diisoheptadecanoyl-sn-glycerol 3-phosphate (15-methyl-hexadecanoyl, iso-C17) → CDP-1,2-diisoheptadecanoylglycerol (15-methyl-hexadecanoyl, iso-C17) + Diphosphate  (cytoplasm)
   Genes: L321_RS06590
   MetaNetX MNXR80501

118. isoheptadecanoyl-CDPdiacylglycerolsn-glycerol-3-phosphate 3-phosphatidyltransferase, EC 2.7.8.5
   CDP-1,2-diisoheptadecanoylglycerol (15-methyl-hexadecanoyl, iso-C17) + Glycerol 3-phosphate → CMP + H+ + Phosphatidylglycerophosphate (15-methyl-hexadecanoyl, iso-C17)  (cytoplasm)
   Genes: L321_RS01650
   MetaNetX MNXR28716

119. isoheptadecanoyl-Phosphatidylglycerophosphate phosphohydrolase, EC 3.1.3.27
   H2O + Phosphatidylglycerophosphate (15-methyl-hexadecanoyl, iso-C17) → Phosphatidylglycerol (15-methyl-hexadecanoyl, iso-C17) + phosphate  (cytoplasm)
   Genes: L321_RS12635
   MetaNetX MNXR28722

120. isoheptadecanoyl-CDPdiacylglycerol-serine O-phosphatidyltransferase, EC 2.7.8.8
   CDP-1,2-diisoheptadecanoylglycerol (15-methyl-hexadecanoyl, iso-C17) + L-serine → CMP + H+ + Phosphatidylserine (15-methyl-hexadecanoyl, iso-C17)  (cytoplasm)
   Genes: L321_RS04095 or L321_RS13625
   MetaNetX MNXR28683

121. isoheptadecanoyl-phosphatidylserine decarboxylase, EC 4.1.1.65
   H+ + Phosphatidylserine (15-methyl-hexadecanoyl, iso-C17) → CO2 + Phosphatidylethanolamine (15-methyl-hexadecanoyl, iso-C17)  (cytoplasm)
   Genes: L321_RS22165
   MetaNetX MNXR28689

122. Glycerol-3-Phosphate Dehydrogenase (NAD), EC 1.1.1.94
   Glycerol 3-phosphate + NAD+ ⇌ Dihydroxyacetone phosphate + H+ + NADH  (cytoplasm)
   Genes: L321_RS10865
   MetaNetX MNXR2438

123. glycerol-3-phosphate dehydrogenase (NADP), EC 1.1.1.94
   Glycerol 3-phosphate + NADP+ → Dihydroxyacetone phosphate + H+ + NADPH  (cytoplasm)
   Genes: L321_RS10865
   Rhea 11099; KEGG R00844; MetaNetX MNXR99877

124. glycerol-3-phosphate dehydrogenase (ubiquinone-8), EC 1.1.99.5
   Glycerol 3-phosphate + Ubiquinone-8 → Dihydroxyacetone phosphate + Ubiquinol-8  (cytoplasm)
   Genes: L321_RS24345
   MetaNetX MNXR69074

125. glycerol-3-phosphate dehydrogenase (menaquinone-8), EC 1.1.99.5
   Glycerol 3-phosphate + Menaquinone 8 → Dihydroxyacetone phosphate + Menaquinol 8  (cytoplasm)
   Genes: L321_RS24345
   MetaNetX MNXR26706

126. glycerol-3-phosphate dehydrogenase (demethylmenaquinone-8), EC 1.1.99.5
   2-Demethylmenaquinone 8 + Glycerol 3-phosphate → 2-Demethylmenaquinol 8 + Dihydroxyacetone phosphate  (cytoplasm)
   Genes: L321_RS24345
   MetaNetX MNXR69075

127. glycerol 3 phosphate dehydrogenase FAD irreversible
   FAD + Glycerol 3-phosphate → Dihydroxyacetone phosphate + FADH2  (cytoplasm)
   Genes: L321_RS24345

128. Phosphatidylserine syntase (n-C14:0), EC 2.7.8.8
   CDP-1,2-ditetradecanoylglycerol + L-serine → CMP + H+ + phosphatidylserine (ditetradecanoyl, n-C14:0)  (cytoplasm)
   Genes: L321_RS13625 or L321_RS04095
   MetaNetX MNXR69813

129. Phosphatidylserine decarboxylase (n-C14:0), EC 4.1.1.65
   H+ + phosphatidylserine (ditetradecanoyl, n-C14:0) → CO2 + phosphatidylethanolamine (ditetradecanoyl, n-C14:0)  (cytoplasm)
   Genes: L321_RS22165
   MetaNetX MNXR69802

130. 6-carboxyhexanoate-CoA ligase, EC 6.2.1.14
   ATP + CoA + Pimelate → AMP + Pimeloyl-CoA + Diphosphate  (cytoplasm)
   MetaNetX MNXR1141

131. diacylglycerol kinase (n-C12:0), EC 2.7.1.107
   1,2-Diacyl-sn-glycerol (didodecanoyl, n-C12:0) + ATP → ADP + H+ + 1,2-didodecanoyl-sn-glycerol 3-phosphate  (cytoplasm)
   Genes: L321_RS06405
   MetaNetX MNXR94179

132. diacylglycerol kinase (n-C14:0), EC 2.7.1.107
   1,2-Diacyl-sn-glycerol (ditetradecanoyl, n-C14:0) + ATP → ADP + H+ + 1,2-ditetradecanoyl-sn-glycerol 3-phosphate  (cytoplasm)
   Genes: L321_RS06405
   MetaNetX MNXR94180

133. diacylglycerol kinase (n-C14:1), EC 2.7.1.107
   1,2-Diacyl-sn-glycerol (ditetradec-7-enoyl, n-C14:1) + ATP → ADP + H+ + 1,2-ditetradec-7-enoyl-sn-glycerol 3-phosphate  (cytoplasm)
   Genes: L321_RS06405
   MetaNetX MNXR94181

134. diacylglycerol kinase (n-C16:0), EC 2.7.1.107
   1,2-Diacyl-sn-glycerol (dihexadecanoyl, n-C16:0) + ATP → ADP + H+ + 1,2-dihexadecanoyl-sn-glycerol 3-phosphate  (cytoplasm)
   Genes: L321_RS06405
   MetaNetX MNXR82117

135. diacylglycerol kinase (n-C16:1), EC 2.7.1.107
   1,2-Diacyl-sn-glycerol (dihexadec-9-enoyl, n-C16:1) + ATP → ADP + H+ + 1,2-dihexadec-9-enoyl-sn-glycerol 3-phosphate  (cytoplasm)
   Genes: L321_RS06405
   MetaNetX MNXR94182

136. diacylglycerol kinase (n-C18:0), EC 2.7.1.107
   1,2-Diacyl-sn-glycerol (dioctadecanoyl, n-C18:0) + ATP → ADP + H+ + 1,2-dioctadecanoyl-sn-glycerol 3-phosphate  (cytoplasm)
   Genes: L321_RS06405
   MetaNetX MNXR94183

137. diacylglycerol kinase (n-C18:1), EC 2.7.1.107
   1,2-Diacyl-sn-glycerol (dioctadec-11-enoyl, n-C18:1) + ATP → ADP + H+ + 1,2-dioctadec-11-enoyl-sn-glycerol 3-phosphate  (cytoplasm)
   Genes: L321_RS06405
   MetaNetX MNXR94184

138. Glycerophosphodiester Phosphodiesterase (Glycerophosphocholine), EC 3.1.4.2, 3.1.4.46
   sn-Glycero-3-phosphocholine + H2O → Choline + Glycerol 3-phosphate + H+  (cytoplasm)
   Genes: L321_RS19000
   Rhea 16064; KEGG R01030; MetaNetX MNXR100410

139. anteisoheptadecanoyl-Diacylglycerol kinase, EC 2.7.1.107
   1,2-Dianteisoheptadecanoyl-sn-glycerol + ATP → ADP + H+ + 1,2-dianteisoheptadecanoyl-sn-glycerol 3-phosphate (14-methyl-hexadecanoyl, anteiso-C17)  (cytoplasm)
   Genes: L321_RS06405
   MetaNetX MNXR28711

140. anteisopentadecanoyl-Diacylglycerol kinase, EC 2.7.1.107
   1,2-Dianteisopentadecanoyl-sn-glycerol + ATP → ADP + H+ + 1,2-dianteisopentadecanoyl-sn-glycerol 3-phosphate (12-methyl-tetradecanoyl, anteiso-C15)  (cytoplasm)
   Genes: L321_RS06405
   MetaNetX MNXR28714

141. isoheptadecanoyl-Diacylglycerol kinase, EC 2.7.1.107
   1,2-Diisoheptadecanoyl-sn-glycerol + ATP → ADP + H+ + 1,2-diisoheptadecanoyl-sn-glycerol 3-phosphate (15-methyl-hexadecanoyl, iso-C17)  (cytoplasm)
   Genes: L321_RS06405
   MetaNetX MNXR28710

142. isohexadecanoyl-Diacylglycerol kinase, EC 2.7.1.107
   1,2-Diisohexadecanoyl-sn-glycerol + ATP → ADP + H+ + 1,2-diisohexadecanoyl-sn-glycerol 3-phosphate (14-methyl-pentadecanoyl, iso-C16)  (cytoplasm)
   Genes: L321_RS06405
   MetaNetX MNXR28715

143. isopentadecanoyl-Diacylglycerol kinase, EC 2.7.1.107
   1,2-Diisopentadecanoyl-sn-glycerol + ATP → ADP + H+ + 1,2-diisopentadecanoyl-sn-glycerol 3-phosphate (13-methyl-tetradecanoyl, iso-C15)  (cytoplasm)
   Genes: L321_RS06405
   MetaNetX MNXR28713

144. isotetradecanoyl-Diacylglycerol kinase, EC 2.7.1.107
   1,2-Diisotetradecanoyl-sn-glycerol + ATP → ADP + H+ + 1,2-diisotetradecanoyl-sn-glycerol 3-phosphate (12-methyl-tridecanoyl, iso-C14)  (cytoplasm)
   Genes: L321_RS06405
   MetaNetX MNXR28712

145. Lysophospholipase L1 (2-acylglycerophosphoethanolamine, n-C12:0), EC 3.1.1.5
   1-Acyl-sn-glycero-3-phosphoethanolamine (n-C12:0) + H2O → laurate + sn-Glycero-3-phosphoethanolamine + H+  (cytoplasm)
   Genes: L321_RS04270 or L321_RS07380
   MetaNetX MNXR94194

146. Glycerophosphodiester phosphodiesterase (Glycerophosphoethanolamine), EC 3.1.4.46
   sn-Glycero-3-phosphoethanolamine + H2O → Ethanolamine + Glycerol 3-phosphate + H+  (cytoplasm)
   Genes: L321_RS19000
   MetaNetX MNXR2803

147. Lysophospholipase L1 (2-acylglycerophosphoethanolamine, n-C14:0), EC 3.1.1.5
   1-Acyl-sn-glycero-3-phosphoethanolamine (n-C14:0) + H2O → sn-Glycero-3-phosphoethanolamine + H+ + tetradecanoate (n-C14:0)  (cytoplasm)
   Genes: L321_RS07380 or L321_RS04270
   MetaNetX MNXR3277

148. Lysophospholipase L1 (2-acylglycerophosphoethanolamine, n-C14:1), EC 3.1.1.5
   1-Acyl-sn-glycero-3-phosphoethanolamine (n-C14:1) + H2O → sn-Glycero-3-phosphoethanolamine + H+ + tetradecenoate (n-C14:1)  (cytoplasm)
   Genes: L321_RS04270 or L321_RS07380
   MetaNetX MNXR94195

149. Lysophospholipase L1 (2-acylglycerophosphoethanolamine, n-C16:0), EC 3.1.1.5
   1-Acyl-sn-glycero-3-phosphoethanolamine (n-C16:0) + H2O → sn-Glycero-3-phosphoethanolamine + H+ + Hexadecanoate (n-C16:0)  (cytoplasm)
   Genes: L321_RS07380 or L321_RS04270
   MetaNetX MNXR3279

150. Lysophospholipase L1 (2-acylglycerophosphoethanolamine, n-C16:1), EC 3.1.1.5
   1-Acyl-sn-glycero-3-phosphoethanolamine (n-C16:1) + H2O → sn-Glycero-3-phosphoethanolamine + H+ + Hexadecenoate (n-C16:1)  (cytoplasm)
   Genes: L321_RS07380 or L321_RS04270
   MetaNetX MNXR94196

151. Lysophospholipase L1 (2-acylglycerophosphoethanolamine, n-C18:0), EC 3.1.1.5
   1-Acyl-sn-glycero-3-phosphoethanolamine (n-C18:0) + H2O → sn-Glycero-3-phosphoethanolamine + H+ + octadecanoate (n-C18:0)  (cytoplasm)
   Genes: L321_RS04270 or L321_RS07380
   MetaNetX MNXR80382

152. Lysophospholipase L1 (2-acylglycerophosphoethanolamine, n-C18:1), EC 3.1.1.5
   1-Acyl-sn-glycero-3-phosphoethanolamine (n-C18:1) + H2O → sn-Glycero-3-phosphoethanolamine + H+ + octadecenoate (n-C18:1)  (cytoplasm)
   Genes: L321_RS04270 or L321_RS07380
   MetaNetX MNXR80383

153. Lysophospholipase L1 (2-acylglycerophosphoglycerol, n-C12:0), EC 3.1.1.5
   1-Acyl-sn-glycero-3-phosphoglycerol (n-C12:0) + H2O → laurate + Glycerophosphoglycerol + H+  (cytoplasm)
   Genes: L321_RS07380 or L321_RS04270
   MetaNetX MNXR94197

154. Glycerophosphodiester phosphodiesterase (Glycerophosphoglycerol), EC 3.1.4.46
   Glycerophosphoglycerol + H2O → Glycerol 3-phosphate + Glycerol + H+  (cytoplasm)
   Genes: L321_RS19000
   MetaNetX MNXR69183

155. Lysophospholipase L1 (2-acylglycerophosphoglycerol, n-C14:0), EC 3.1.1.5
   1-Acyl-sn-glycero-3-phosphoglycerol (n-C14:0) + H2O → Glycerophosphoglycerol + H+ + tetradecanoate (n-C14:0)  (cytoplasm)
   Genes: L321_RS04270 or L321_RS07380
   MetaNetX MNXR94198

156. Lysophospholipase L1 (2-acylglycerophosphoglycerol, n-C14:1), EC 3.1.1.5
   1-Acyl-sn-glycero-3-phosphoglycerol (n-C14:1) + H2O → Glycerophosphoglycerol + H+ + tetradecenoate (n-C14:1)  (cytoplasm)
   Genes: L321_RS04270 or L321_RS07380
   MetaNetX MNXR94199

157. Lysophospholipase L1 (2-acylglycerophosphoglycerol, n-C16:0), EC 3.1.1.5
   1-Acyl-sn-glycero-3-phosphoglycerol (n-C16:0) + H2O → Glycerophosphoglycerol + H+ + Hexadecanoate (n-C16:0)  (cytoplasm)
   Genes: L321_RS04270 or L321_RS07380
   MetaNetX MNXR94200

158. Lysophospholipase L1 (2-acylglycerophosphoglycerol, n-C16:1), EC 3.1.1.5
   1-Acyl-sn-glycero-3-phosphoglycerol (n-C16:1) + H2O → Glycerophosphoglycerol + H+ + Hexadecenoate (n-C16:1)  (cytoplasm)
   Genes: L321_RS07380 or L321_RS04270
   MetaNetX MNXR94201

159. Lysophospholipase L1 (2-acylglycerophosphoglycerol, n-C18:0), EC 3.1.1.5
   1-Acyl-sn-glycero-3-phosphoglycerol (n-C18:0) + H2O → Glycerophosphoglycerol + H+ + octadecanoate (n-C18:0)  (cytoplasm)
   Genes: L321_RS07380 or L321_RS04270
   MetaNetX MNXR94202

160. Lysophospholipase L1 (2-acylglycerophosphoglycerol, n-C18:1), EC 3.1.1.5
   1-Acyl-sn-glycero-3-phosphoglycerol (n-C18:1) + H2O → Glycerophosphoglycerol + H+ + octadecenoate (n-C18:1)  (cytoplasm)
   Genes: L321_RS07380 or L321_RS04270
   MetaNetX MNXR69346

161. Lysophospholipase L2 (2-acylglycerophosphotidate, n-C12:0), EC 3.1.1.5
   2-dodecanoyl-sn-glycerol 3-phosphate + H2O → laurate + Glycerol 3-phosphate + 2 H+  (cytoplasm)
   Genes: L321_RS07380 or L321_RS04270
   MetaNetX MNXR69347

162. Lysophospholipase L2 (2-acylglycerophosphotidate, n-C14:0), EC 3.1.1.5
   2-tetradecanoyl-sn-glycerol 3-phosphate + H2O → Glycerol 3-phosphate + 2 H+ + tetradecanoate (n-C14:0)  (cytoplasm)
   Genes: L321_RS04270 or L321_RS07380
   MetaNetX MNXR69348

163. Lysophospholipase L2 (2-acylglycerophosphotidate, n-C14:1), EC 3.1.1.5
   2-tetradec-7-enoyl-sn-glycerol 3-phosphate + H2O → Glycerol 3-phosphate + 2 H+ + tetradecenoate (n-C14:1)  (cytoplasm)
   Genes: L321_RS07380 or L321_RS04270
   MetaNetX MNXR69349

164. Lysophospholipase L2 (2-acylglycerophosphotidate, n-C16:0), EC 3.1.1.5
   2-hexadecanoyl-sn-glycerol 3-phosphate + H2O → Glycerol 3-phosphate + 2 H+ + Hexadecanoate (n-C16:0)  (cytoplasm)
   Genes: L321_RS04270 or L321_RS07380
   MetaNetX MNXR83224

165. Lysophospholipase L2 (2-acylglycerophosphotidate, n-C16:1), EC 3.1.1.5
   2-hexadec-9-enoyl-sn-glycerol 3-phosphate + H2O → Glycerol 3-phosphate + 2 H+ + Hexadecenoate (n-C16:1)  (cytoplasm)
   Genes: L321_RS04270 or L321_RS07380
   MetaNetX MNXR80385

166. Lysophospholipase L2 (2-acylglycerophosphotidate, n-C18:0), EC 3.1.1.5
   2-octadecanoyl-sn-glycerol 3-phosphate + H2O → Glycerol 3-phosphate + 2 H+ + octadecanoate (n-C18:0)  (cytoplasm)
   Genes: L321_RS07380 or L321_RS04270
   MetaNetX MNXR83225

167. Lysophospholipase L2 (2-acylglycerophosphotidate, n-C18:1), EC 3.1.1.5
   2-octadec-11-enoyl-sn-glycerol 3-phosphate + H2O → Glycerol 3-phosphate + 2 H+ + octadecenoate (n-C18:1)  (cytoplasm)
   Genes: L321_RS04270 or L321_RS07380
   MetaNetX MNXR69352

168. Lysophospholipase L2 (2-acylglycerophosphoethanolamine, n-C12:0), EC 3.1.1.5
   2-Acyl-sn-glycero-3-phosphoethanolamine (n-C12:0) + H2O → laurate + sn-Glycero-3-phosphoethanolamine + H+  (cytoplasm)
   Genes: L321_RS07380 or L321_RS04270
   MetaNetX MNXR94217

169. Lysophospholipase L2 (2-acylglycerophosphoethanolamine, n-C14:0), EC 3.1.1.5
   2-Acyl-sn-glycero-3-phosphoethanolamine (n-C14:0) + H2O → sn-Glycero-3-phosphoethanolamine + H+ + tetradecanoate (n-C14:0)  (cytoplasm)
   Genes: L321_RS04270 or L321_RS07380
   MetaNetX MNXR3312

170. Lysophospholipase L2 (2-acylglycerophosphoethanolamine, n-C14:1), EC 3.1.1.5
   2-Acyl-sn-glycero-3-phosphoethanolamine (n-C14:1) + H2O → sn-Glycero-3-phosphoethanolamine + H+ + tetradecenoate (n-C14:1)  (cytoplasm)
   Genes: L321_RS07380 or L321_RS04270
   MetaNetX MNXR94218

171. Lysophospholipase L2 (2-acylglycerophosphoethanolamine, n-C16:0), EC 3.1.1.5
   2-Acyl-sn-glycero-3-phosphoethanolamine (n-C16:0) + H2O → sn-Glycero-3-phosphoethanolamine + H+ + Hexadecanoate (n-C16:0)  (cytoplasm)
   Genes: L321_RS07380 or L321_RS04270
   MetaNetX MNXR69370

172. Lysophospholipase L2 (2-acylglycerophosphoethanolamine, n-C16:1), EC 3.1.1.5
   2-Acyl-sn-glycero-3-phosphoethanolamine (n-C16:1) + H2O → sn-Glycero-3-phosphoethanolamine + H+ + Hexadecenoate (n-C16:1)  (cytoplasm)
   Genes: L321_RS04270 or L321_RS07380
   MetaNetX MNXR94219

173. Lysophospholipase L2 (2-acylglycerophosphoethanolamine, n-C18:0), EC 3.1.1.5
   2-Acyl-sn-glycero-3-phosphoethanolamine (n-C18:0) + H2O → sn-Glycero-3-phosphoethanolamine + H+ + octadecanoate (n-C18:0)  (cytoplasm)
   Genes: L321_RS04270 or L321_RS07380
   MetaNetX MNXR69371

174. Lysophospholipase L2 (2-acylglycerophosphoethanolamine, n-C18:1), EC 3.1.1.5
   2-Acyl-sn-glycero-3-phosphoethanolamine (n-C18:1) + H2O → sn-Glycero-3-phosphoethanolamine + H+ + octadecenoate (n-C18:1)  (cytoplasm)
   Genes: L321_RS07380 or L321_RS04270
   MetaNetX MNXR94220

175. Lysophospholipase L2 (2-acylglycerophosphoglycerol, n-C12:0), EC 3.1.1.5
   2-Acyl-sn-glycero-3-phosphoglycerol (n-C12:0) + H2O → laurate + Glycerophosphoglycerol + H+  (cytoplasm)
   Genes: L321_RS04270 or L321_RS07380
   MetaNetX MNXR94221

176. Lysophospholipase L2 (2-acylglycerophosphoglycerol, n-C14:0), EC 3.1.1.5
   2-Acyl-sn-glycero-3-phosphoglycerol (n-C14:0) + H2O → Glycerophosphoglycerol + H+ + tetradecanoate (n-C14:0)  (cytoplasm)
   Genes: L321_RS07380 or L321_RS04270
   MetaNetX MNXR94222

177. Lysophospholipase L2 (2-acylglycerophosphoglycerol, n-C14:1), EC 3.1.1.5
   2-Acyl-sn-glycero-3-phosphoglycerol (n-C14:1) + H2O → Glycerophosphoglycerol + H+ + tetradecenoate (n-C14:1)  (cytoplasm)
   Genes: L321_RS04270 or L321_RS07380
   MetaNetX MNXR94223

178. Lysophospholipase L2 (2-acylglycerophosphoglycerol, n-C16:0), EC 3.1.1.5
   2-Acyl-sn-glycero-3-phosphoglycerol (n-C16:0) + H2O → Glycerophosphoglycerol + H+ + Hexadecanoate (n-C16:0)  (cytoplasm)
   Genes: L321_RS04270 or L321_RS07380
   MetaNetX MNXR94224

179. Lysophospholipase L2 (2-acylglycerophosphoglycerol, n-C16:1), EC 3.1.1.5
   2-Acyl-sn-glycero-3-phosphoglycerol (n-C16:1) + H2O → Glycerophosphoglycerol + H+ + Hexadecenoate (n-C16:1)  (cytoplasm)
   Genes: L321_RS07380 or L321_RS04270
   MetaNetX MNXR94225

180. Lysophospholipase L2 (2-acylglycerophosphoglycerol, n-C18:0), EC 3.1.1.5
   2-Acyl-sn-glycero-3-phosphoglycerol (n-C18:0) + H2O → Glycerophosphoglycerol + H+ + octadecanoate (n-C18:0)  (cytoplasm)
   Genes: L321_RS04270 or L321_RS07380
   MetaNetX MNXR94226

181. Lysophospholipase L2 (2-acylglycerophosphoglycerol, n-C18:1), EC 3.1.1.5
   2-Acyl-sn-glycero-3-phosphoglycerol (n-C18:1) + H2O → Glycerophosphoglycerol + H+ + octadecenoate (n-C18:1)  (cytoplasm)
   Genes: L321_RS07380 or L321_RS04270
   MetaNetX MNXR94227

Subsystem: Glycerophospholipid metabolism